D-gluconate degradation in Oryza meyeriana var. granulata

Class: Carbohydrate acid metabolism. Proteins placed by automatic annotation (unreviewed entries).

Member: gluconokinase (EC 2.7.1.12). Genes: E2562_016284 (A0A6G1CQT4), E2562_032465 (A0A6G1FEM4)
  D-gluconate + ATP = 6-phospho-D-gluconate + ADP + H(+) [RHEA:19433]
